Organism: Cardiobacterium hominis ATCC 15826. Proteins placed by automatic annotation (unreviewed entries).

Sub-pathway: (S)-malate from fumarate
Step 1 of 1: fumarate hydratase (EC 4.2.1.2). Genes: fumC (HMPREF0198_1225, C8N9P7)
  (S)-malate = fumarate + H2O [RHEA:12460]

Sub-pathway: succinate from succinyl-CoA (ligase route)
Step 1 of 1: succinate--CoA ligase (ADP-forming) (EC 6.2.1.5); succinate--CoA ligase (GDP-forming) (EC 6.2.1.4). Genes: sucD (HMPREF0198_1361, C8NA33), sucC (HMPREF0198_1362, C8NA34)
  succinate + ATP + CoA = succinyl-CoA + ADP + phosphate [RHEA:17661]
  GTP + succinate + CoA = succinyl-CoA + GDP + phosphate [RHEA:22120]

Pathway: tricarboxylic acid cycle (carbohydrate metabolism) in Cardiobacterium hominis ATCC 15826.
